Thiamine metabolism in Vibrio cidicii
Subsystem of 414765.3 (emmamglass/ProbioticsAndWomensHealth), a genome-scale metabolic model of Vibrio cidicii. It holds 8 reactions and 10 genes.
The model file names no subsystems; reactions are grouped by the subsystem or pathway that their identifiers have in BiGG, VMH, KEGG or MetaCyc, so a group may be only a fragment of its pathway.
The model names genes by KEGG entries, such as vvm:VVMO6_02353. These are probably homologs, not this organism's own genes.

reaction | equation | compartment | EC | gene rule | PMID
1-Deoxy-D-Xylulose-5-Phosphate Synthase | Pyruvate + H+ + Glyceraldehyde3-phosphate -> CO2 + 1-deoxy-D-xylulose5-phosphate | cytosol | 2.2.1.7 | vvm:VVMO6_02353 | -
Hydroxymethylpyrimidine Kinase (Phosphorylating) | Toxopyrimidine + ATP <-> ADP + H+ + 4-Amino-5-phosphomethyl-2-methylpyrimidine | cytosol | 2.7.1.49 | vvu:VV2_1433 | -
Hydroxymethylpyrimidine Phosphokinase | 4-Amino-5-phosphomethyl-2-methylpyrimidine + ATP <-> 4-Amino-2-methyl-5-diphosphomethylpyrimidine + ADP | cytosol | 2.7.4.7 | vvu:VV2_1433 | -
Tmp-Ppase | 4-Methyl-5--2-phosphoethyl-thiazole + H+ + 4-Amino-2-methyl-5-diphosphomethylpyrimidine <-> PPi + Thiamine phosphate | cytosol | 2.5.1.3 | vvm:VVMO6_02941 | -
ATP:thiamin-phosphate phosphotransferase | Thiamine phosphate + ATP -> TPP + ADP | cytosol | 2.7.4.16 | vvy:VV0866 | -
Thiamin Diphosphate Phosphohydrolase | H2O + TPP <-> Phosphate + H+ + Thiamine phosphate | cytosol | 3.6.1.15 | psuu:Psuf_007680 or vvu:VV1_1285 or vvy:VVA0067 | -
Rxnqt-4191.D | H2O + Thiamine phosphate -> Thiamin + Phosphate + H+ | cytosol | 3.1.3.-, 3.1.3.100, 3.1.3.2 | vvy:VV2398 or psuu:Psuf_007680 or vvu:VV1_1285 or vvy:VVA0067 or bme:BMEII0655 | -
ATP:thiamine phosphotransferase | ADP + Thiamine phosphate -> ATP + Thiamin | cytosol | 2.7.1.89 | vph:VPUCM_1083 | -